One subsystem of EMBL GEMs Nocardiopsis baichengensis YIM 90130, a genome-scale metabolic model of Nocardiopsis baichengensis YIM 90130: 3 reactions and 1 gene.
The model file names no subsystems; reactions are grouped by the subsystem or pathway that their identifiers have in BiGG, VMH, KEGG or MetaCyc, so a group may be only a fragment of its pathway.

- Methanesulfonate + O2 + Flavin mononucleotide reduced -> Formaldehyde + FMN + H+ + H2O + Sulfite in the cytosol. FmnRD dependent monooxygenase  methanesulfonate, encoded by WP_017558673.1.
- O2 + Flavin mononucleotide reduced + Hexanesulfonate -> FMN + H+ + H2O + Sulfite + Hexanal in the cytosol. FMN dependent monooxygenase  hexanesulfonate, encoded by WP_017558673.1.
- O2 + Taurine + Flavin mononucleotide reduced -> FMN + H+ + H2O + Sulfite + Aminoacetaldehyde in the cytosol. FMN dependent monooxygenase  taurine, encoded by WP_017558673.1.

Subsystem: Phosphate and sulfur